# Arginine biosynthesis - Mucispirillum schaedleri
KEGG pathway msch00220
Organism: Mucispirillum schaedleri (Prokaryotes > Bacteria > Deferribacterota > Mucispirillum)
Genes are placed on KEGG's reference pathway by orthology. The organism may not use every step.
Class: Metabolism > Amino acid metabolism

## Ornithine biosynthesis, glutamate => ornithine (module M00028, complete in this genome)
(1) L-Glutamate => N-Acetyl-L-glutamate. Acetyl-CoA + L-Glutamate <=> CoA + N-Acetyl-L-glutamate (R00259, EC 2.3.1.1). Catalysed by amino-acid N-acetyltransferase: argA (N508_000257); glutamate N-acetyltransferase / amino-acid N-acetyltransferase: argJ (N508_000862).
(2) N-Acetyl-L-glutamate => N-Acetyl-L-glutamate 5-phosphate. ATP + N-Acetyl-L-glutamate <=> ADP + N-Acetyl-L-glutamate 5-phosphate (R02649, EC 2.7.2.8). Catalysed by acetylglutamate kinase: argB (N508_001227).
(3) N-Acetyl-L-glutamate 5-phosphate => N-Acetyl-L-glutamate 5-semialdehyde. N-Acetyl-L-glutamate 5-semialdehyde + Orthophosphate + NADP+ <=> N-Acetyl-L-glutamate 5-phosphate + NADPH + H+ (R03443, EC 1.2.1.38). Catalysed by N-acetyl-gamma-glutamyl-phosphate reductase: argC (N508_000863).
(4) N-Acetyl-L-glutamate 5-semialdehyde => N-Acetylornithine. N-Acetylornithine + 2-Oxoglutarate <=> N-Acetyl-L-glutamate 5-semialdehyde + L-Glutamate (R02283, EC 2.6.1.11). Catalysed by acetylornithine/N-succinyldiaminopimelate aminotransferase: argD (N508_000984).
(5) N-Acetylornithine <=> L-Ornithine. N-Acetylornithine + L-Glutamate <=> L-Ornithine + N-Acetyl-L-glutamate (R02282, EC 2.3.1.35). Catalysed by glutamate N-acetyltransferase / amino-acid N-acetyltransferase: argJ.

## Arginine biosynthesis, ornithine => arginine (module M00844, complete in this genome)
(1) Carbamoyl phosphate + L-Ornithine => L-Citrulline. Carbamoyl phosphate + L-Ornithine <=> Orthophosphate + L-Citrulline (R01398, EC 2.1.3.3). Catalysed by ornithine carbamoyltransferase: argF (N508_000983).
(2) L-Citrulline + L-Aspartate => N-(L-Arginino)succinate. ATP + L-Citrulline + L-Aspartate <=> AMP + Diphosphate + N-(L-Arginino)succinate (R01954, EC 6.3.4.5). Catalysed by argininosuccinate synthase: argG (N508_000982).
(3) N-(L-Arginino)succinate => L-Arginine + Fumarate. N-(L-Arginino)succinate <=> Fumarate + L-Arginine (R01086, EC 4.3.2.1). Catalysed by argininosuccinate lyase: argH (N508_000641).

## Ornithine-ammonia cycle (module M00978, partly present)
(1) Ammonia => L-Glutamine. ATP + L-Glutamate + Ammonia <=> ADP + Orthophosphate + L-Glutamine (R00253, EC 6.3.1.2). Catalysed by glutamine synthetase: glnA (N508_000133).
(2) L-Glutamine => Carbamoyl phosphate. 2 ATP + L-Glutamine + HCO3- + H2O <=> 2 ADP + Orthophosphate + L-Glutamate + Carbamoyl phosphate (R00575, EC 6.3.5.5). Catalysed by carbamoyl-phosphate synthase large subunit: carB_2 (N508_000497), carB_1 (N508_000136); carbamoyl-phosphate synthase small subunit: carA (N508_000135).
(3) Carbamoyl phosphate => L-Citrulline. Reaction R01398 (argF), as in step 1 of module M00844.
(4) L-Citrulline => N-(L-Arginino)succinate. Reaction R01954 (argG), as in step 2 of module M00844.
(5) N-(L-Arginino)succinate => L-Arginine. Reaction R01086 (argH), as in step 3 of module M00844.
(6) L-Arginine => CO2 + Ammonia. Reaction R13308. No gene is listed for this step.

## Further reactions
* L-Glutamate <=> Ammonia. L-Glutamate + NADP+ + H2O <=> 2-Oxoglutarate + Ammonia + NADPH + H+ (R00248, EC 1.4.1.4). Catalysed by glutamate dehydrogenase (NADP+): gdh (N508_002086).
* L-Glutamine => Ammonia. L-Glutamine + H2O <=> L-Glutamate + Ammonia (R00256, EC 6.3.5.5). Catalysed by carbamoyl-phosphate synthase large subunit: carB_2, carB_1; carbamoyl-phosphate synthase small subunit: carA.

## Modules complete in this genome
* Ornithine biosynthesis, glutamate => ornithine (M00028)
* Arginine biosynthesis, ornithine => arginine (M00844)
